Organism: Solanum lycopersicum
Source: MapMan bin assignment (PLAZA 5.0)

Genes assigned to this bin (2):
- LOC101251183 (uncharacterized LOC101251183)
- LOC101254492 (uncharacterized LOC101254492)

MapMan bin: RNA biosynthesis > RNA polymerase III-dependent transcription > TFIIIf transcription factor heterodimer > large subunit
Identifier: 15.4.6.2
Parent bin: RNA biosynthesis > RNA polymerase III-dependent transcription > TFIIIf transcription factor heterodimer
